Lipopolysaccharide biosynthesis in Marnyiella aurantia

Class: Bacterial outer membrane biogenesis. Proteins placed by automatic annotation (unreviewed entries).

Member: 3-deoxy-8-phosphooctulonate synthase (EC 2.5.1.55). Genes: kdsA (H2507_02125, A0A7D7R632)
  D-arabinose 5-phosphate + phosphoenolpyruvate + H2O = 3-deoxy-alpha-D-manno-2-octulosonate-8-phosphate + phosphate [RHEA:14053]
